Gluconeogenesis in Adlercreutzia rubneri

Class: Carbohydrate biosynthesis. Proteins placed by automatic annotation (unreviewed entries).

Member: triose-phosphate isomerase (EC 5.3.1.1). Genes: tpiA (GO707_00545, A0A3E2ERB1)
  D-glyceraldehyde 3-phosphate = dihydroxyacetone phosphate [RHEA:18585]
